Organism: Rattus norvegicus (translated from human by orthology)
Modification: cleavage

Substrates and sites (the sources may list a subunit or partner of the modifying enzyme):
1. App: Glu612 [SIGNOR; PMID 8943232]; Ala617 [SIGNOR; PMID 8943232]; Glu618 [SIGNOR; PMID 8943232]; Glu638 [SIGNOR; PMID 8943232]; Leu650 [SIGNOR; PMID 10605825]; Thr659 [SIGNOR; PMID 10605825]; Thr663 [SIGNOR; PMID 10605825]; Asp664 [HPRD; PMID 8943232]; Asp739 [HPRD; PMID 8943232]
2. Ins1: Phe48 [HPRD; PMID 11779865]

Enzyme: A0A8I6AIK0